GMP biosynthesis in Pipistrellus kuhlii

Class: Purine metabolism. Proteins placed by automatic annotation (unreviewed entries).

Sub-pathway: GMP from XMP (L-Gln route)
Step 1 of 1: GMP synthase (glutamine-hydrolyzing) (EC 6.3.5.2). Genes: mPipKuh1_005661 (A0A7J8A6R6)
  XMP + L-glutamine + ATP + H2O = GMP + L-glutamate + AMP + diphosphate + 2 H(+) [RHEA:11680]
